Organism: Secale cereale
Source: MapMan bin assignment (PLAZA 5.0)

Genes assigned to this bin (2):
- GWHGASIY040454
- GWHGASIY036871

MapMan bin: Vesicle trafficking > post-Golgi trafficking > vesicle tethering > RAB-GTPase guanyl-nucleotide exchange > RAB-H1 GTPase nucleotide exchange factor (LOT)
Identifier: 22.3.4.3.1
Parent bin: Vesicle trafficking > post-Golgi trafficking > vesicle tethering > RAB-GTPase guanyl-nucleotide exchange
